# protein > synthesis > ribosomal protein > eukaryotic > 60S subunit > P1

Organism: Physcomitrium patens
Source: MapMan bin assignment (MapMan 3, cosmoss V1.6)

Genes assigned to this bin (7):
Pp1s134_153V6.1, Pp1s152_152V6.1, Pp1s28_131V6.1, Pp1s28_131V6.2, Pp1s34_305V6.1, Pp1s49_284V6.1, Pp1s68_115V6.1

Identifier: 29.2.1.2.2.81
Parent bin: protein > synthesis > ribosomal protein > eukaryotic > 60S subunit
